Organism: Aureobasidium pullulans EXF-150. Proteins placed by automatic annotation (unreviewed entries).

Sub-pathway: (S)-malate from isocitrate
Step 2 of 2: malate synthase (EC 2.3.3.9). Genes: M438DRAFT_271904 (A0A074XIP4)
  glyoxylate + acetyl-CoA + H2O = (S)-malate + CoA + H(+) [RHEA:18181]

Pathway: glyoxylate cycle (carbohydrate metabolism) in Aureobasidium pullulans EXF-150.
